Ligand: EFNB1
Organism: Gallus gallus
Protein name: Ephrin-B1

Receptors in cell-cell communication lists:
- EPHA10: listed by ConnectomeDB2025; inferred from the human pair; PMID 22568954, 28408722, 8755474
- EPHA4 (Ephrin type-A receptor 4): listed by ConnectomeDB2025; inferred from the human pair; PMID 22568954, 12383247, 12649481
- EPHB1 (Ephrin type-B receptor 1 (Fragment)): listed by ConnectomeDB2025; inferred from the human pair; PMID 12223469, 15777695, 22568954, 25100946
- EPHB2 (Ephrin type-B receptor 2): listed by ConnectomeDB2025; inferred from the human pair; PMID 22568954, 29059157, 20410461
- EPHB3 (Ephrin type-B receptor 3 (Fragment)): listed by ConnectomeDB2025; inferred from the human pair; PMID 22568954, 9484836
- EPHB6: listed by ConnectomeDB2025; inferred from the human pair; PMID 11713248, 22568954
- ERBB2: listed by ConnectomeDB2025; inferred from the human pair; PMID 22279592